Arginine biosynthesis in Thermosulfurimonas marina SU872

Genome GCF_012317585.1 (Thermodesulfobacteriota); 11 of 12 orthologous groups present.

- ArgA, N-acetylglutamate synthase (COG1246; EC 2.3.1.1): FVE67_RS07645 (WP_168720018.1, 156 aa)
- ArgJ, Glutamate N-acetyltransferase (ornithine transacetylase) (COG1364; EC 2.3.1.1;EC 2.3.1.35): FVE67_RS05855 (WP_168719705.1, 388 aa)
- ArgB, N-acetylglutamate kinase (COG0548; EC 2.7.2.8): FVE67_RS08680 (WP_168720198.1, 294 aa)
- ArgC, N-acetyl-gamma-glutamylphosphate reductase (COG0002; EC 1.2.1.38): FVE67_RS03975 (WP_246167923.1, 341 aa)
- ArgD, Acetylornithine aminotransferase (COG4992; EC 2.6.1.11;EC 2.6.1.17): FVE67_RS06620 (WP_168719837.1, 394 aa)
- ArgE, Acetylornithine deacetylase (COG0624; EC 3.5.1.16): FVE67_RS02120 (WP_168719028.1, 355 aa)
- CarA, Carbamoylphosphate synthase small subunit (COG0505; EC 6.3.5.5): FVE67_RS05880 (WP_210534567.1, 375 aa)
- CarB, Carbamoylphosphate synthase large subunit (COG0458; EC 6.3.5.5): FVE67_RS08310 (WP_168720134.1, 1089 aa)
- ArgF, Ornithine carbamoyltransferase (COG0078; EC 2.1.3.3): FVE67_RS07170 (WP_168719932.1, 301 aa)
- ArgG, Argininosuccinate synthase (COG0137; EC 6.3.4.5): FVE67_RS01190 (WP_168718853.1, 399 aa)
- ArgH, Argininosuccinate lyase (COG0165; EC 4.3.2.1): FVE67_RS05640 (WP_168719664.1, 466 aa)
Not found in this genome: ArgD (COG0160)
